A KEGG organism pathway
Organism: Microbacterium wangruii (Prokaryotes > Bacteria > Actinomycetota > Microbacterium)
Derived from the reference map by orthology, which does not show that the pathway is active here.
Only part of this genome's gene assignments is listed here.

Reaction sequence 1 (genes listed for only part of it):
(1) L-Aspartate => 4-Phospho-L-aspartate. Reaction R00480.
(2) 4-Phospho-L-aspartate => L-Aspartate 4-semialdehyde. Reaction R02291.
(3) L-Aspartate 4-semialdehyde => (2S,4S)-4-Hydroxy-2,3,4,5-tetrahydrodipicolinate. L-Aspartate 4-semialdehyde + Pyruvate <=> (2S,4S)-4-Hydroxy-2,3,4,5-tetrahydrodipicolinate + H2O (R10147, EC 4.3.3.7). Catalysed by 4-hydroxy-tetrahydrodipicolinate synthase: dapA (QNO26_10500).
(4) (2S,4S)-4-Hydroxy-2,3,4,5-tetrahydrodipicolinate => 2,3,4,5-Tetrahydrodipicolinate. 2,3,4,5-Tetrahydrodipicolinate + NAD+ + H2O <=> (2S,4S)-4-Hydroxy-2,3,4,5-tetrahydrodipicolinate + NADH + H+ (R04198, EC 1.17.1.8). Catalysed by 4-hydroxy-tetrahydrodipicolinate reductase: dapB (QNO26_10550). Alternatively: 2,3,4,5-Tetrahydrodipicolinate + NADP+ + H2O <=> (2S,4S)-4-Hydroxy-2,3,4,5-tetrahydrodipicolinate + NADPH + H+ (R04199, EC 1.17.1.8). Catalysed by 4-hydroxy-tetrahydrodipicolinate reductase: dapB.
(5) 2,3,4,5-Tetrahydrodipicolinate => N-Succinyl-2-L-amino-6-oxoheptanedioate. Succinyl-CoA + 2,3,4,5-Tetrahydrodipicolinate + H2O <=> CoA + N-Succinyl-2-L-amino-6-oxoheptanedioate (R04365, EC 2.3.1.117). Catalysed by 2,3,4,5-tetrahydropyridine-2,6-dicarboxylate N-succinyltransferase: dapD (QNO26_06270).
(6) N-Succinyl-2-L-amino-6-oxoheptanedioate <=> N-Succinyl-LL-2,6-diaminoheptanedioate. Reaction R04475.
(7) N-Succinyl-LL-2,6-diaminoheptanedioate => LL-2,6-Diaminoheptanedioate. N-Succinyl-LL-2,6-diaminoheptanedioate + H2O <=> Succinate + LL-2,6-Diaminoheptanedioate (R02734, EC 3.5.1.18). Catalysed by succinyl-diaminopimelate desuccinylase: dapE (QNO26_06275).
(8) LL-2,6-Diaminoheptanedioate <=> meso-2,6-Diaminoheptanedioate (R02735, EC 5.1.1.7). Catalysed by diaminopimelate epimerase: dapF (QNO26_10445).
(9) meso-2,6-Diaminoheptanedioate => L-Lysine. meso-2,6-Diaminoheptanedioate <=> L-Lysine + CO2 (R00451, EC 4.1.1.20). Catalysed by diaminopimelate decarboxylase: lysA (QNO26_11010).

Further reactions:
  UDP-N-acetylmuramoyl-L-alanyl-gamma-D-glutamyl-meso-2,6-diaminopimelate => UDP-N-acetylmuramoyl-L-alanyl-D-glutamyl-6-carboxy-L-lysyl-D-alanyl-D-alanine. ATP + UDP-N-acetylmuramoyl-L-alanyl-gamma-D-glutamyl-meso-2,6-diaminopimelate + D-Alanyl-D-alanine <=> ADP + Orthophosphate + UDP-N-acetylmuramoyl-L-alanyl-D-glutamyl-6-carboxy-L-lysyl-D-alanyl-D-alanine (R04617, EC 6.3.2.10). Catalysed by UDP-N-acetylmuramoyl-tripeptide--D-alanyl-D-alanine ligase: murF (QNO26_09770).

This pathway is Lysine biosynthesis - Microbacterium wangruii.
KEGG pathway mwn00300
Class: Metabolism > Amino acid metabolism

Modules complete in this genome:
  Lysine biosynthesis, succinyl-DAP pathway, aspartate => lysine (M00016)
